Organism: Rattus norvegicus (translated from human by orthology)
Evidence: text mining, prediction, high-throughput screens or automatic expansion of pathway diagrams; not curated as such by hand

Text-mined or predicted regulation:
Phosphorylation at Ser24 by Rps6ka3 [KEA; PMID 17570479]

Target: Tmem230
Identifier: Q5BJP5
Protein name: Transmembrane protein 230